Plant polysaccharide degradation in Loktanella vestfoldensis SMR4r
Subsystem of AGORA2 Loktanella vestfoldensis SMR4r, a genome-scale metabolic model of Loktanella vestfoldensis SMR4r, version 2.01. It holds 3 reactions and 1 gene.
Reactions are grouped by the subsystem they have in other AGORA2 strains.

reaction | equation | compartment | EC | gene rule | PMID
a-galactosidase (melibiose) | H2O + Melibiose => D-Galactose + D-glucose | cytoplasm | 3.2.1.22 | LOKVESSMR4R_RS11595 | -
a-galactosidase (stachyose) | H2O + Stachyose <=> D-Galactose + Raffinose | cytoplasm | 3.2.1.22 | LOKVESSMR4R_RS11595 | -
Raffinose galactohydrolase | H2O + Raffinose => D-Galactose + Sucrose | cytoplasm | 3.2.1.22 | LOKVESSMR4R_RS11595 | -